Purine nucleoside salvage in Tenacibaculum pelagium

Class: Purine metabolism. Proteins placed by automatic annotation (unreviewed entries).

Other members. Genes: H3Z83_06430 (A0A839APR2)
